Carbohydrate-active enzymes of one genome, by CAZy family (locus or protein name [GenBank protein]).
Glycoside Hydrolases (GH) in 9 proteins; GlycosylTransferases (GT) in 53 proteins; Carbohydrate Esterases (CE) in 4 proteins; Carbohydrate-Binding Modules (CBM) in 6 proteins

GH3
  E5164_04325 [QKQ64738.1]
GH5
  E5164_05465 [QKQ64946.1]
GH13
  E5164_01635 [QKQ64241.1]
GH23
  E5164_08210 [QKQ65464.1]
GH23+CBM50+CBM50+CBM50+CBM50
  E5164_00150 [QKQ63965.1]
GH25
  E5164_10320 [QKQ65856.1]
GH73
  E5164_07645 [QKQ65356.1]
GH73+CBM50
  E5164_10150 [QKQ65825.1]
GH171
  E5164_11095 [QKQ66341.2]
GT2
  E5164_01135 [QKQ64149.1]
  E5164_10385 [QKQ65868.1]
  E5164_00905 [QKQ64104.1]
  E5164_06325 [QKQ65101.1]
  E5164_03465 [QKQ64573.1]
  E5164_10985 [QKQ65982.1]
  E5164_12570 [QKQ66274.1]
  E5164_06285 [QKQ65093.1]
  E5164_07435 [QKQ65314.1]
  E5164_07430 [QKQ65313.1]
  E5164_11425 [QKQ66342.1]
  E5164_10555 [QKQ65900.1]
  E5164_10430 [QKQ65877.1]
  E5164_10380 [QKQ65867.1]
  E5164_07275 [QKQ65284.1]
  E5164_10450 [QKQ65881.1]
  E5164_04870 [QKQ64830.1]
  E5164_10435 [QKQ65878.1]
  E5164_06305 [QKQ65097.1]
  E5164_06275 [QKQ65091.1]
  E5164_05480 [QKQ64949.1]
  E5164_10980 [QKQ65981.1]
  E5164_01875 [QKQ64285.1]
GT4
  E5164_10360 [QKQ65863.1]
  E5164_10440 [QKQ65879.1]
  E5164_10365 [QKQ65864.1]
  E5164_06270 [QKQ65090.1]
  E5164_04345 (BshA) [QKQ64742.1]
  E5164_10530 [QKQ65895.1]
  E5164_08125 [QKQ65448.1]
  E5164_06310 [QKQ65098.1]
  E5164_10390 [QKQ65869.1]
  E5164_07445 [QKQ65316.1]
GT5
  E5164_00605 (fragment) [QKQ64051.1]
GT9
  E5164_12535 [QKQ66267.1]
GT19
  E5164_11805 [QKQ66132.1]
GT28
  MurG, partial (fragment) [QED41597.1]
  E5164_08425 (MurG) [QKQ65505.1]
GT30
  E5164_09545 [QKQ65711.1]
GT51
  E5164_11905 (MtgA) [QKQ66150.1]
  E5164_00180 [QKQ63971.1]
  E5164_00560 [QKQ64042.1]
  E5164_11305 (PbpC) [QKQ66039.1]
GT119
  E5164_12280 [QKQ66219.1]
  E5164_08430 [QKQ65506.1]
GTnc
  E5164_02470 [QKQ64393.1]
  E5164_10420 [QKQ65875.1]
  E5164_09740 [QKQ65748.1]
  E5164_10455 [QKQ65882.1]
  E5164_07450 [QKQ65317.1]
  E5164_05460 [QKQ64945.1]
  E5164_07105 [QKQ65251.1]
  E5164_04250 (fragment) [QKQ64723.1]
CE4
  E5164_01575 [QKQ64231.1]
  E5164_11455 [QKQ66066.1]
CE11
  E5164_05265 [QKQ64907.1]
CE14
  E5164_03810 (Bshb1) [QKQ64639.1]
CBM50
  E5164_10885 (LysM) [QKQ65964.1]
CBM50+CBM50+CBM50
  E5164_10215 [QKQ65837.1]
  E5164_07600 [QKQ65347.1]
CBM50+CBM50+CBM50+CBM50
  E5164_07605 [QKQ65348.1]

The entry described above is Flavobacterium psychrophilum FPS-S6.